# Mineral absorption - Nyctereutes procyonoides (raccoon dog)
KEGG pathway npo04978
Organism: Nyctereutes procyonoides (raccoon dog) (Eukaryotes > Animals > Mammals > Carnivora)
Derived from the reference map by orthology, which does not show that the pathway is active here.
Class: Organismal Systems > Digestive system

Minerals are one of the five fundamental groups of nutrients needed to sustain life. Of the minerals, calcium plays innumerable roles in our bodies, serving as a main component of bone as well as an intracellular messenger in muscle contraction/relaxation, neural networks, the immune system, and endocrine/exocrine cells. Iron, copper, and other metals are required for redox reactions (as cofactors) and for oxygen transport and binding (in hemoglobin and myoglobin). Many enzymes require specific metal atoms to complete their catalytic functions. Animal tissues need moderate quantities of some elements (Ca, P, K, Na, Mg, S, and Cl) and trace amounts of others (Mn, Fe, I, Co, Cr, Cu, Zn, and Se). The minerals are absorbed by either passive or active transport systems through the intestinal mucosa, often using specialized transport proteins, such as ferritin for Fe3+ and vitamin D-induced protein for calcium.

Interactions and regulation (reference wiring, genes placed by orthology)
* Calcitriol binds VDR.
* VDR induces expression of SLC34A1/SLC34A2/SLC34A3, TRPV6, S100G, ATP2B4 group (ATP2B4, ATP2B1, ATP2B3, ATP2B2) and SLC8A3/SLC8A2/SLC8A1.
* Calcium cation binds S100G.
* S100G dissociates from Calcium cation.
* Copper binds 129497575 [MT1_2] group (129497575 [MT1_2], 129501217 [MT1_2], 129513976 [MT1_2], 129513977 [MT1_2], 129513979 [MT1_2]).
* 129497575 [MT1_2] group binds Zinc cation.
* SLC40A1 binds HEPHL1/HEPH.
* Copper binds ATOX1.

Genes
* HMOX1 (129512099): heme oxygenase 1 [K00510; EC 1.14.14.18]
* FTH1 (129501037): ferritin heavy chain [K00522; EC 1.16.3.1]
* 129518395: ferritin heavy chain-like [K00522; EC 1.16.3.1]
* 129518400: ferritin heavy chain-like [K00522; EC 1.16.3.1]
* 129518401: ferritin heavy chain-like [K00522; EC 1.16.3.1]
* 129518712: ferritin heavy chain-like [K00522; EC 1.16.3.1]
* ATP1A3 (129500869): sodium/potassium-transporting ATPase subunit alpha-3 [K01539; EC 7.2.2.13]
* ATP1A1 (129501310): LOW QUALITY PROTEIN: sodium/potassium-transporting ATPase subunit alpha-1 [K01539; EC 7.2.2.13]
* ATP1A2 (129515147): sodium/potassium-transporting ATPase subunit alpha-2 [K01539; EC 7.2.2.13]
* ATP1A4 (129515238): sodium/potassium-transporting ATPase subunit alpha-4 [K01539; EC 7.2.2.13]
* ATP1B2 (129496654): sodium/potassium-transporting ATPase subunit beta-2 [K01540]
* ATP1B3 (129507194): sodium/potassium-transporting ATPase subunit beta-3 [K01540]
* ATP1B1 (129508607): sodium/potassium-transporting ATPase subunit beta-1 [K01540]
* ATP1B4 (129517508): protein ATP1B4 isoform X1 [K01540]
* TRPV6 (129515652): transient receptor potential cation channel subfamily V member 6 [K04975]
* TRPM6 (129500609): transient receptor potential cation channel subfamily M member 6 [K04981; EC 2.7.11.1]
* TRPM7 (129506251): transient receptor potential cation channel subfamily M member 7 [K04982; EC 2.7.11.1]
* CLCN2 (129498745): chloride channel 2 [K05011]
* SLC6A19 (129498696): solute carrier family 6 (neurotransmitter transporter) member 19 [K05334]
* SLC8A3 (129495833): sodium/calcium exchanger 3 isoform X1 [K05849]
* SLC8A2 (129500162): sodium/calcium exchanger 2 isoform X1 [K05849]
* SLC8A1 (129510994): sodium/calcium exchanger 1 isoform X1 [K05849]
* ATP2B4 (129515367): plasma membrane calcium-transporting ATPase 4 isoform X1 [K05850; EC 7.2.2.10]
* ATP2B1 (129516845): plasma membrane calcium-transporting ATPase 1 isoform X1 [K05850; EC 7.2.2.10]
* ATP2B3 (129517447): plasma membrane calcium-transporting ATPase 3 isoform X1 [K05850; EC 7.2.2.10]
* ATP2B2 (129522380): plasma membrane calcium-transporting ATPase 2 isoform X1 [K05850; EC 7.2.2.10]
* ATOX1 (129509858): copper transport protein ATOX1 [K07213]
* 129498522: plasma membrane ascorbate-dependent reductase [K08370; EC 7.2.1.3]
* VDR (129505676): vitamin D3 receptor [K08539]
* SLC9A3 (129498355): sodium/hydrogen exchanger 3 isoform X1 [K12040]
* SLC26A3 (129494296): solute carrier family 26 (chloride anion exchanger), member 3 [K14078]
* SLC5A1 (129508385): sodium/glucose cotransporter 1 [K14158]
* SLC46A1 (129507777): MFS transporter, PCFT/HCP family, solute carrier family 46 (folate transporter), member 1 [K14613]
* SLC34A1 (129509838): solute carrier family 34 (sodium-dependent phosphate cotransporter) [K14683]
* SLC34A2 (129510557): solute carrier family 34 (sodium-dependent phosphate cotransporter) [K14683]
* SLC34A3 (129515972): solute carrier family 34 (sodium-dependent phosphate cotransporter) [K14683]
* SLC40A1 (129522801): solute carrier family 40 (iron-regulated transporter), member 1 [K14685]
* SLC31A1 (129495152): solute carrier family 31 (copper transporter), member 1 [K14686]
* SLC30A1 (129506017): solute carrier family 30 (zinc transporter), member 1 [K14688]
* SLC26A6 (129522270): solute carrier family 26 (sulfate anion transporter), member 6 [K14704]
* SLC26A9 (129515090): solute carrier family 26 (sulfate anion transporter), member 9 [K14706]
* SLC39A4 (129502414): solute carrier family 39 (zinc transporter), member 4 [K14710]
* S100G (129518735): protein S100-G [K14734]
* HEPHL1 (129506731): hephaestin [K14735; EC 1.16.3.1]
* HEPH (129518325): hephaestin [K14735; EC 1.16.3.1]
* STEAP1 (129498295): metalloreductase STEAP1 [K14737; EC 1.16.1.-]
* STEAP2 (129498184): metalloreductase STEAP2 [K14738; EC 1.16.1.-]
* 129497575: metallothionein-2-like [K14739]
* 129501217: metallothionein-1-like [K14739]
* 129513976: metallothionein-2 [K14739]
* 129513977: metallothionein-1 [K14739]
* 129513979: metallothionein-1 [K14739]
* ATP7B (129516424): P-type Cu+ transporter [K17686; EC 7.2.2.8]
* ATP7A (129517793): P-type Cu+ transporter [K17686; EC 7.2.2.8]
* SLC11A2 (129517289): natural resistance-associated macrophage protein 2 [K21398]
* HMOX2 (129519682): heme oxygenase 2 [K21418; EC 1.14.14.18]
